Cytoskeleton organisation > microfilament network > myosin microfilament-based motor protein activities > myosin adaptor protein (MadA)
Oryza alta, MapMan bin assignment (PLAZA 5.0)

Identifier: 20.2.4.4
Parent bin: Cytoskeleton organisation > microfilament network > myosin microfilament-based motor protein activities

Genes assigned to this bin (9):
GWHGAZTO013430 GWHGAZTO010203 GWHGAZTO028424 GWHGAZTO082959 GWHGAZTO065414 GWHGAZTO034010 GWHGAZTO084340 GWHGAZTO035423 GWHGAZTO078213
